MapMan bin: Protein biosynthesis > ribosome biogenesis > large ribosomal subunit (LSU) > LSU proteome > component RPL21
Species: Trochodendron aralioides
Database: MapMan bin assignment (PLAZA 5.0)
Identifier: 17.1.2.1.21
Parent bin: Protein biosynthesis > ribosome biogenesis > large ribosomal subunit (LSU) > LSU proteome

Genes assigned to this bin (3):
- TAR369G0657
- TAR622G0601
- TAR623G1313
